[NiFe] hydrogenase maturation in Candidatus Accumulibacter aalborgensis

Class: Protein modification. Proteins placed by automatic annotation (unreviewed entries).

Member. Genes: hypF (ACCAA_200110, A0A1A8XL07)
  C-terminal L-cysteinyl-[HypE protein] + carbamoyl phosphate + ATP + H2O = C-terminal S-carboxamide-L-cysteinyl-[HypE protein] + AMP + phosphate + diphosphate + H(+) [RHEA:55636]
